Phenylpropanoid biosynthesis in Vibrio furnissii CIP 102972
Subsystem of AGORA2 Vibrio furnissii CIP 102972, a genome-scale metabolic model of Vibrio furnissii CIP 102972, version 2.01. It holds 4 reactions and 2 genes.

1. Coniferyl aldehyde:NADP oxidoreductase
   Coniferaldehyde + Water + Nicotinamide adenine dinucleotide phosphate <-> Ferulate + 2 proton + Nicotinamide adenine dinucleotide phosphate - reduced  (cytosol)
   Genes: hemA [WP_004724762.1] or VFA_RS03345

2. Coniferyl aldehyde:NAD oxidoreductase
   Coniferaldehyde + Water + Nicotinamide adenine dinucleotide <-> Ferulate + 2 proton + Nicotinamide adenine dinucleotide - reduced  (cytosol)
   Genes: VFA_RS03345 or hemA [WP_004724762.1]

3. sinapoyl aldehyde:NADP oxidoreductase
   Water + Nicotinamide adenine dinucleotide phosphate + Sinapaldehyde <-> 2 proton + Nicotinamide adenine dinucleotide phosphate - reduced + Sinapate  (cytosol)
   Genes: hemA [WP_004724762.1] or VFA_RS03345

4. sinapoyl aldehyde:NAD oxidoreductase
   Water + Nicotinamide adenine dinucleotide + Sinapaldehyde <-> 2 proton + Nicotinamide adenine dinucleotide - reduced + Sinapate  (cytosol)
   Genes: VFA_RS03345 or hemA [WP_004724762.1]